Organism: Paralteromonas sediminis. Proteins placed by automatic annotation (unreviewed entries).

Sub-pathway: L-glutamate 5-semialdehyde from L-glutamate
Step 1 of 2: glutamate 5-kinase (EC 2.7.2.11). Genes: proB (DRW07_11685, A0A3N5Y0S7), proB (DRW07_07535, A0A3N5Y8H9)
  L-glutamate + ATP = L-glutamyl 5-phosphate + ADP [RHEA:14877]
Step 2 of 2: glutamate-5-semialdehyde dehydrogenase (EC 1.2.1.41). Genes: proA (DRW07_07540, A0A3N5Y242), proA (DRW07_08920, A0A3N5Y2R9)
  L-glutamate 5-semialdehyde + phosphate + NADP(+) = L-glutamyl 5-phosphate + NADPH + H(+) [RHEA:19541]

Sub-pathway: L-proline from L-glutamate 5-semialdehyde
Step 1 of 1: pyrroline-5-carboxylate reductase (EC 1.5.1.2). Genes: proC (DRW07_07545, A0A3N5YNT9)
  L-proline + NAD(+) = (S)-1-pyrroline-5-carboxylate + NADH + 2 H(+) [RHEA:14105]
  L-proline + NADP(+) = (S)-1-pyrroline-5-carboxylate + NADPH + 2 H(+) [RHEA:14109]
Step 1 of 1: pyrroline-5-carboxylate reductase (EC 1.5.1.2). Genes: proC (DRW07_00435, A0A3N5YE57)
  L-proline + NADP(+) = (S)-1-pyrroline-5-carboxylate + NADPH + 2 H(+) [RHEA:14109]
  L-proline + NAD(+) = (S)-1-pyrroline-5-carboxylate + NADH + 2 H(+) [RHEA:14105]

Pathway: L-proline biosynthesis (amino-acid biosynthesis) in Paralteromonas sediminis.
